Organism: Methanoregula formicica SMSP, genome GCF_000327485.1 (Euryarchaeota); 6 of 9 orthologous groups of one pathway present.

- UbiC, Chorismate lyase (COG3161; EC 4.1.3.40): METFOR_RS01860 (WP_015284409.1, 510 aa)
- UbiA, 4-hydroxybenzoate polyprenyltransferase (COG0382; EC 2.5.1.39): METFOR_RS02785 (WP_015284581.1, 283 aa), METFOR_RS05635 (WP_015285143.1, 280 aa)
- UbiD, 3-polyprenyl-4-hydroxybenzoate decarboxylase catalytic subunit (COG0043; EC 4.1.1.98): METFOR_RS01260 (WP_015284295.1, 411 aa)
- UbiX, 3-polyprenyl-4-hydroxybenzoate decarboxylase partner subunit (COG0163; EC 2.5.1.129): METFOR_RS01255 (WP_015284294.1, 184 aa)
- AarF, Probable protein kinase of UbiI (COG0661): METFOR_RS02580 (WP_015284549.1, 553 aa)
- UbiG, 2-polyprenyl-6-hydroxyphenol methylase (COG2227; EC 2.1.1.222): METFOR_RS00475 (WP_015284144.1, 284 aa), METFOR_RS00500 (WP_015284149.1, 1732 aa), METFOR_RS00965 (WP_015284238.1, 298 aa), METFOR_RS02055 (WP_015284447.1, 210 aa), METFOR_RS02165 (WP_148277570.1, 270 aa), METFOR_RS02175 (WP_015284470.1, 501 aa), METFOR_RS06415 (WP_048110849.1, 234 aa), METFOR_RS11130 (WP_015286244.1, 246 aa)
Not found in this genome: UbiH (COG0654), COQ7 (COG2941), COQ4 (COG5031)

Pathway or system: Ubiquinone biosynthesis.
